Organism: Methylovulum psychrotolerans. Proteins placed by automatic annotation (unreviewed entries).

Member: apolipoprotein N-acyltransferase (EC 2.3.1.269). Genes: lnt (AADEFJLK_03770, A0A2S5CHS5), lnt (AADEFJLK_01478, A0A2S5CPZ6)
  N-terminal S-1,2-diacyl-sn-glyceryl-L-cysteinyl-[lipoprotein] + a glycerophospholipid = N-acyl-S-1,2-diacyl-sn-glyceryl-L-cysteinyl-[lipoprotein] + a 2-acyl-sn-glycero-3-phospholipid + H(+) [RHEA:48228]

Pathway: lipoprotein biosynthesis (N-acyl transfer) (protein modification) in Methylovulum psychrotolerans.
